Organism: Chlamydomonas reinhardtii
Source: MapMan bin assignment (MapMan 3, JGI v5.5)

Genes assigned to this bin (2):
- CHLRE_02g145250v5 (ribosomal protein S27 isoform B)
- CHLRE_12g529400v5 (ribosomal protein S27 isoform A)

MapMan bin: protein > synthesis > ribosomal protein > eukaryotic > 40S subunit > S27
Identifier: 29.2.1.2.1.27
Parent bin: protein > synthesis > ribosomal protein > eukaryotic > 40S subunit
